Organism: Chara braunii
Source: MapMan bin assignment (PLAZA 5.0)

SP family (6):
CBR_g34488, CBR_g5698, CBR_g41698, CBR_g25854, CBR_g39323, CBR_g8873

Organic anion transporter (2):
CBR_g11027 CBR_g20167

Iron-regulated metal cation transporter (3):
CBR_g24322, CBR_g42060, CBR_g42062

ATP:ADP antiporter (1):
CBR_g20134

Molybdate anion transporter (4):
CBR_g3911, CBR_g24238, CBR_g44925, CBR_g23298

Anion transporter (4):
CBR_g40099, CBR_g32419, CBR_g29526, CBR_g2804

Transporter (5):
CBR_g22448, CBR_g32400, CBR_g30691, CBR_g30715, CBR_g30712

DHA-1 family (1):
CBR_g17817

OCT family (7):
CBR_g20123, CBR_g24109, CBR_g3059, CBR_g36861, CBR_g3842, CBR_g48431, CBR_g51099

Sugar transporter (3):
CBR_g133, CBR_g135, CBR_g41453

Small transporter (3):
CBR_g18969, CBR_g48170, CBR_g55014

Phosphate transporter (1):
CBR_g20258

Phosphate transporter (4):
CBR_g19789, CBR_g32555, CBR_g36355, CBR_g49482

Organic phosphate/glycerol-3-phosphate permease (2):
CBR_g6311, CBR_g25854

Anion transporter (1):
CBR_g4888

MapMan bin: Solute transport > carrier-mediated transport > MFS superfamily
Identifier: 24.2.2
Parent bin: Solute transport > carrier-mediated transport
Child terms with annotated genes: Solute transport > carrier-mediated transport > MFS superfamily > SP family (6); Solute transport > carrier-mediated transport > MFS superfamily > organic anion transporter (OATP) (2); Solute transport > carrier-mediated transport > MFS superfamily > iron-regulated metal cation transporter (FPN) (3); Solute transport > carrier-mediated transport > MFS superfamily > ATP:ADP antiporter (NTT) (1); Solute transport > carrier-mediated transport > MFS superfamily > molybdate anion transporter (MOT2) (4); Solute transport > carrier-mediated transport > MFS superfamily > anion transporter (Fabaceae-N70) (4); Solute transport > carrier-mediated transport > MFS superfamily > solute transporter (UNE2) (5); Solute transport > carrier-mediated transport > MFS superfamily > DHA-1 family (1); Solute transport > carrier-mediated transport > MFS superfamily > OCT family (7); Solute transport > carrier-mediated transport > MFS superfamily > sugar transporter (SUT/SUC) (3); Solute transport > carrier-mediated transport > MFS superfamily > small solute transporter (BT1) (3); Solute transport > carrier-mediated transport > MFS superfamily > phosphate transporter (PHT1) (1); Solute transport > carrier-mediated transport > MFS superfamily > phosphate transporter (PHT4) (4); Solute transport > carrier-mediated transport > MFS superfamily > organic phosphate/glycerol-3-phosphate permease (G3P) (2); Solute transport > carrier-mediated transport > MFS superfamily > anion transporter (NRT1/PTR) (1)
